One subsystem of AGORA2 Klebsiella pneumoniae ERR2221297, a genome-scale metabolic model of Klebsiella pneumoniae ERR2221297, version 2.01: 40 reactions and 52 genes.
Reactions are grouped by the subsystem they have in other AGORA2 strains.

- trans-4-hydroxy-L-proline <=> cis-4-Hydroxy-D-proline in the cytoplasm. trans-4-Hydroxy-L-proline 2-epimerase (EC 5.1.1.8), encoded by ERR2221297.contigs.RAST.CDS.812.
- cis-4-Hydroxy-D-proline + O2 => 1-Pyrroline-4-hydroxy-2-carboxylate + Hydrogen peroxide + H+ in the cytoplasm. cis-4-Hydroxy-D-proline:oxygen oxidoreductase (deaminating) (EC 1.4.3.3), encoded by ERR2221297.contigs.RAST.CDS.813.
- 1-Pyrroline-4-hydroxy-2-carboxylate + H2O + H+ <=> 2,5-Dioxopentanoate + Ammonium in the cytoplasm. 1-Pyrroline-4-hydroxy-2-carboxylate aminohydrolase (decyclizing) (EC 3.5.4.22), encoded by ERR2221297.contigs.RAST.CDS.810.
- 5-Deoxyadenosine + H2O => 5-deoxyribose + Adenine in the cytoplasm. 5-deoxyadenosine nuclosidase, no gene assigned.
- N-acetyl-L-glutamate(2-) + ATP => N-acetyl-L-gamma-glutamyl phosphate(3-) + ADP in the cytoplasm. acetylglutamate kinase (EC 2.7.2.8), encoded by ERR2221297.contigs.RAST.CDS.2107.
- trans-Aconitate + S-Adenosyl-L-methionine => E-3-carboxy-2-pentenedioate 6-methyl ester + S-Adenosyl-L-homocysteine in the cytoplasm. Trans-aconitate methyltransferase (EC 2.1.1.144), encoded by ERR2221297.contigs.RAST.CDS.5786.
- N(2)-acetyl-L-ornithine + 2-Oxoglutarate <=> 2-acetamido-5-oxopentanoate + L-glutamate in the cytoplasm. acetylornithine transaminase (EC 2.6.1.11), encoded by ERR2221297.contigs.RAST.CDS.4483.
- ATP + L-glutamate => ADP + L-Glutamate 5-phosphate in the cytoplasm. glutamate 5-kinase (EC 2.7.2.11), encoded by ERR2221297.contigs.RAST.CDS.3698.
- L-Glutamate 5-phosphate + H+ + NADPH <=> L-Glutamate 5-semialdehyde + NADP+ + phosphate in the cytoplasm. Glutamate-5-semialdehyde dehydrogenase, reversible (EC 1.2.1.41), encoded by ERR2221297.contigs.RAST.CDS.3699.
- S-Adenosyl-L-methionine + H+ => S-Adenosylmethioninamine + CO2 in the cytoplasm. Adenosylmethionine Decarboxylase (EC 4.1.1.50), encoded by ERR2221297.contigs.RAST.CDS.1337.
- Allophanate + H2O + 3 H+ => 2 CO2 + 2 Ammonium in the cytoplasm. allophanate hydrolase (EC 3.5.1.54), encoded by ERR2221297.contigs.RAST.CDS.5670 or (ERR2221297.contigs.RAST.CDS.2535 and ERR2221297.contigs.RAST.CDS.2536).
- 4-Guanidinobutanamide + H2O => 4-Guanidinobutanoate + Ammonium in the cytoplasm. amidase (EC 3.5.1.4), encoded by ERR2221297.contigs.RAST.CDS.2473 or ERR2221297.contigs.RAST.CDS.3757.
- H2O + 2-Phenylacetamide => Ammonium + phenylacetate in the cytoplasm. amidase (EC 3.5.1.4), encoded by ERR2221297.contigs.RAST.CDS.3757 or ERR2221297.contigs.RAST.CDS.2473.
- Acetamide + H2O => Acetate + Ammonium in the cytoplasm. amidase (EC 3.5.1.4), encoded by ERR2221297.contigs.RAST.CDS.3757 or ERR2221297.contigs.RAST.CDS.2473.
- Acrylamide + H2O => acrylate + Ammonium in the cytoplasm. amidase (EC 3.5.1.4), encoded by ERR2221297.contigs.RAST.CDS.2473 or ERR2221297.contigs.RAST.CDS.3757.
- L-arginine + H+ => agmatinium(2+) + CO2 in the cytoplasm. arginine decarboxylase (EC 4.1.1.19), encoded by ERR2221297.contigs.RAST.CDS.2200.
- agmatinium(2+) + H2O => Putrescine + Urea in the cytoplasm. agmatinase (EC 3.5.3.11), encoded by ERR2221297.contigs.RAST.CDS.2199.
- 2-Oxoglutarate + Putrescine => 4-Aminobutanal + L-glutamate in the cytoplasm. Putrescine Transaminase (EC 2.6.1.29), encoded by ERR2221297.contigs.RAST.CDS.2354.
- H2O + 2 H+ + Urea => CO2 + 2 Ammonium in the cytoplasm. urease (EC 3.5.1.5), encoded by (ERR2221297.contigs.RAST.CDS.2290 and ERR2221297.contigs.RAST.CDS.2289 and ERR2221297.contigs.RAST.CDS.2291) or (ERR2221297.contigs.RAST.CDS.2293 and ERR2221297.contigs.RAST.CDS.2288 and ERR2221297.contigs.RAST.CDS.2292 and ERR2221297.contigs.RAST.CDS.2294).
- L-arginine + Succinyl-CoA => CoA + H+ + N2-Succinyl-L-arginine in the cytoplasm. Arginine succinyltransferase (EC 2.3.1.109), encoded by ERR2221297.contigs.RAST.CDS.1848 or ERR2221297.contigs.RAST.CDS.1551.
- 2 H2O + 2 H+ + N2-Succinyl-L-arginine => CO2 + 2 Ammonium + N2-Succinyl-L-ornithine in the cytoplasm. Succinylarginine dihydrolase (EC 2.6.1.69), encoded by ERR2221297.contigs.RAST.CDS.1850 or ERR2221297.contigs.RAST.CDS.1549.
- 2-Oxoglutarate + N2-Succinyl-L-ornithine => L-glutamate + N2-Succinyl-L-glutamate 5-semialdehyde in the cytoplasm. Succinylornithine transaminase (EC 2.6.1.81), encoded by ERR2221297.contigs.RAST.CDS.1847 or ERR2221297.contigs.RAST.CDS.1552.
- H2O + NAD+ + N2-Succinyl-L-glutamate 5-semialdehyde => 2 H+ + NADH + N2-Succinyl-L-glutamate in the cytoplasm. Succinylglutamic semialdehyde dehydrogenase (EC 1.2.1.71), encoded by ERR2221297.contigs.RAST.CDS.1550 or ERR2221297.contigs.RAST.CDS.1849.
- H2O + N2-Succinyl-L-glutamate => L-glutamate + Succinate in the cytoplasm. Succinylglutamate desuccinylase (EC 3.5.1.96), encoded by ERR2221297.contigs.RAST.CDS.1851 or ERR2221297.contigs.RAST.CDS.1548.
- 2-Oxoglutarate + erythro-4-hydroxy-L-glutamate(1-) => 4-hydroxy-2-oxoglutarate(2-) + L-glutamate in the cytoplasm. L-Erythro-4-Hydroxyglutamate:2-Oxoglutarate Aminotransferase (EC 2.6.1.1), encoded by ERR2221297.contigs.RAST.CDS.1768 or ERR2221297.contigs.RAST.CDS.232 or ERR2221297.contigs.RAST.CDS.2771 or ERR2221297.contigs.RAST.CDS.491 or ERR2221297.contigs.RAST.CDS.231 or ERR2221297.contigs.RAST.CDS.4632.
- 4-hydroxy-2-oxoglutarate(2-) <=> glyoxylate + Pyruvate in the cytoplasm. 2-dehydro-3-deoxy-phosphogluconate aldolase (EC 4.1.2.14), encoded by ERR2221297.contigs.RAST.CDS.4957 and (ERR2221297.contigs.RAST.CDS.4957 or ERR2221297.contigs.RAST.CDS.609).
- gamma-glutamyl-gamma-butyraldehyde + H2O + NADP+ <=> gamma-glutamyl-gamma aminobutyric acid + 2 H+ + NADPH in the cytoplasm. gamma-glutamyl-gamma aminobutyric acid dehydrogenase (EC 1.2.1.-), encoded by ERR2221297.contigs.RAST.CDS.2835.
- gamma-glutamyl-gamma-butyraldehyde + H2O + NAD+ <=> gamma-glutamyl-gamma aminobutyric acid + 2 H+ + NADH in the cytoplasm. Gamma-glutamyl-gamma aminobutyric acid dehydrogenase, NAD (EC 1.2.1.-), encoded by ERR2221297.contigs.RAST.CDS.2835.
- 5-Methylthioadenosine + H2O => 5-Methylthio-D-ribose + Adenine in the cytoplasm. methylthioadenosine nucleosidase (EC 3.2.2.16), encoded by ERR2221297.contigs.RAST.CDS.1389 and ERR2221297.contigs.RAST.CDS.1389.
- 5-Methylthio-D-ribose + ATP => 5-Methylthio-5-deoxy-D-ribose 1-phosphate + ADP + H+ in the cytoplasm. 5-methylthioribose kinase (EC 2.7.1.100), encoded by ERR2221297.contigs.RAST.CDS.2438.
- 5-Methylthio-5-deoxy-D-ribose 1-phosphate <=> 5-Methylthio-5-deoxy-D-ribulose 1-phosphate in the cytoplasm. 5-Methylthioribose-1-Phosphate Isomerase (EC 5.3.1.23), encoded by ERR2221297.contigs.RAST.CDS.2439.
- 5-Methylthio-5-deoxy-D-ribulose 1-phosphate => 2,3-diketo-5-methylthio-1-phosphopentane + H2O in the cytoplasm. 5-Methylthio-5-Deoxy-D-Ribulose 1-Phosphate Dehydratase (EC 4.2.1.109), encoded by ERR2221297.contigs.RAST.CDS.2447.
- NADP+ + L-proline <=> 1-Pyrroline-5-carboxylate + 2 H+ + NADPH in the cytoplasm. L-ProlineNADP+ 5-oxidoreductase (EC 1.5.1.2), encoded by ERR2221297.contigs.RAST.CDS.3836 or ERR2221297.contigs.RAST.CDS.4746.
- NAD+ + L-proline => 1-Pyrroline-5-carboxylate + 2 H+ + NADH in the cytoplasm. L-ProlineNAD+ 5-Oxidoreductase (EC 1.5.1.2, 1.5.99.8), encoded by ERR2221297.contigs.RAST.CDS.4746 or ERR2221297.contigs.RAST.CDS.3836.
- FAD + L-proline => 1-Pyrroline-5-carboxylate + FADH2 + H+ in the cytoplasm. Proline Dehydrogenase (EC 1.5.-.-, 1.5.99.8), encoded by ERR2221297.contigs.RAST.CDS.2859.
- trans-4-hydroxy-L-proline + FAD <=> L-1-Pyrroline-3-hydroxy-5-carboxylate + FADH2 + H+ in the cytoplasm. Proline dehydrogenase (trans-4-Hydroxy-L-proline) (EC 1.5.99.8), encoded by ERR2221297.contigs.RAST.CDS.2859.
- Glutathionylspermidine + H2O => Reduced glutathione + Spermidine in the cytoplasm. Glutathionylspermidine amidase (EC 3.5.1.78), encoded by ERR2221297.contigs.RAST.CDS.2242.
- ATP + Reduced glutathione + Spermidine => ADP + Glutathionylspermidine + H+ + phosphate in the cytoplasm. Glutathionylspermidine synthetase (EC 6.3.1.8), encoded by ERR2221297.contigs.RAST.CDS.2242.
- Acetyl-CoA + Spermidine => N(1)-acetylspermidinium(2+) + CoA + H+ in the cytoplasm. Spermidine acetyltransferase (EC 2.3.1.57), encoded by ERR2221297.contigs.RAST.CDS.5872.
- Acetyl-CoA + Spermidine => CoA + H+ + N(8)-acetylspermidinium(2+) in the cytoplasm. Spermidine acetyltransferase (N8) (EC 2.3.1.57, 2.6.1.29), encoded by ERR2221297.contigs.RAST.CDS.5872.

Subsystem: Arginine and proline metabolism